# Protein modification > phosphorylation > TKL protein kinase superfamily > RLCK-IX receptor-like protein kinase families

Organism: Aquilegia oxysepala
Source: MapMan bin assignment (PLAZA 5.0)

Protein modification > phosphorylation > TKL protein kinase superfamily > RLCK-IX receptor-like protein kinase families > receptor-like protein kinase (RLCK-IXa) (2):
Aqoxy2G03068_Aqoxy2G03069, Aqoxy4G02747

Protein modification > phosphorylation > TKL protein kinase superfamily > RLCK-IX receptor-like protein kinase families > receptor-like protein kinase (RLCK-IXb) (8):
Aqoxy3G02788, Aqoxy7G00297, Aqoxy7G01148, Aqoxy420s001, Aqoxy4G02915, Aqoxy7G02615, Aqoxy7G04002, Aqoxy7G04001

Identifier: 18.4.1.39
Parent bin: Protein modification > phosphorylation > TKL protein kinase superfamily
Child terms with annotated genes: Protein modification > phosphorylation > TKL protein kinase superfamily > RLCK-IX receptor-like protein kinase families > receptor-like protein kinase (RLCK-IXa) (2); Protein modification > phosphorylation > TKL protein kinase superfamily > RLCK-IX receptor-like protein kinase families > receptor-like protein kinase (RLCK-IXb) (8)
